A KEGG organism pathway
Organism: Listeria monocytogenes L312 (serotype 4b) (Prokaryotes > Bacteria > Bacilli > Listeria)
Genes are placed on KEGG's reference pathway by orthology. The organism may not use every step.

[Reactions]
  Phosphatidate => CDP-diacylglycerol. CTP + Phosphatidate <=> Diphosphate + CDP-diacylglycerol (R01799, EC 2.7.7.41). Catalysed by phosphatidate cytidylyltransferase: cdsA (LMOL312_1312).
  1,2-Diacyl-sn-glycerol => Phosphatidate. ATP + 1,2-Diacyl-sn-glycerol <=> ADP + Phosphatidate (R02240, EC 2.7.1.107). Catalysed by diacylglycerol kinase (ATP): LMOL312_1760.
  Phosphatidylcholine => Choline phosphate + 1,2-Diacyl-sn-glycerol. Phosphatidylcholine + H2O <=> 1,2-Diacyl-sn-glycerol + Choline phosphate (R01312, EC 3.1.4.3). Catalysed by phospholipase C: plcB (LMOL312_0203).
  sn-Glycero-3-phosphocholine => sn-Glycerol 3-phosphate + Choline. sn-Glycero-3-phosphocholine + H2O <=> Choline + sn-Glycerol 3-phosphate (R01030, EC 3.1.4.46). Catalysed by glycerophosphoryl diester phosphodiesterase: LMOL312_0624, LMOL312_1289.
  sn-Glycerol 3-phosphate <=> Glycerone phosphate. sn-Glycerol 3-phosphate + NAD+ <=> Glycerone phosphate + NADH + H+ (R00842, EC 1.1.1.94). Catalysed by glycerol-3-phosphate dehydrogenase (NAD(P)+): gpsA (LMOL312_1946).
  1-Acyl-sn-glycerol 3-phosphate => Phosphatidate. Phosphatidate + CoA <=> 1-Acyl-sn-glycerol 3-phosphate + Acyl-CoA (R02241, EC 2.3.1.51). Catalysed by 1-acyl-sn-glycerol-3-phosphate acyltransferase: LMOL312_1649.
  sn-Glycerol 1-phosphate => Heptaprenylglyceryl phosphate. sn-Glycerol 1-phosphate + all-trans-Heptaprenyl diphosphate <=> Heptaprenylglyceryl phosphate + Diphosphate (R12699, EC 2.5.1.-). Catalysed by heptaprenylglyceryl phosphate synthase: pcrB (LMOL312_1767).
  Heptaprenylglycerol => Diacetylheptaprenylglycerol. Heptaprenylglycerol + 2 Acetyl-CoA <=> Diacetylheptaprenylglycerol + 2 CoA (R12701, EC 2.3.1.-). Catalysed by heptaprenylglycerol acetyltransferase: LMOL312_2440.
  sn-Glycerol 3-phosphate <=> Glycerone phosphate. sn-Glycerol 3-phosphate + NADP+ <=> Glycerone phosphate + NADPH + H+ (R00844, EC 1.1.1.94). Catalysed by glycerol-3-phosphate dehydrogenase (NAD(P)+): gpsA.
  sn-Glycerol 3-phosphate <=> Glycerone phosphate. sn-Glycerol 3-phosphate + FAD <=> Glycerone phosphate + FADH2 (R00848, EC 1.1.5.3). Catalysed by glycerol-3-phosphate dehydrogenase: glpD (LMOL312_1290).
  sn-Glycerol 3-phosphate => CDP-glycerol. CTP + sn-Glycerol 3-phosphate <=> Diphosphate + CDP-glycerol (R00856, EC 2.7.7.39). Catalysed by glycerol-3-phosphate cytidylyltransferase: tagD (LMOL312_1085).
  sn-Glycerol 3-phosphate => 1-Acyl-sn-glycerol 3-phosphate. Acyl phosphate + sn-Glycerol 3-phosphate <=> 1-Acyl-sn-glycerol 3-phosphate + Orthophosphate (R12241, EC 2.3.1.275). Catalysed by acyl phosphate:glycerol-3-phosphate acyltransferase: LMOL312_1282.
  Phosphatidylethanolamine => Ethanolamine phosphate + 1,2-Diacyl-sn-glycerol. Phosphatidylethanolamine + H2O <=> 1,2-Diacyl-sn-glycerol + Ethanolamine phosphate (R02052, EC 3.1.4.3). Catalysed by phospholipase C: plcB.
  Ethanolamine <=> Acetaldehyde. Ethanolamine <=> Acetaldehyde + Ammonia (R00749, EC 4.3.1.7). Catalysed by ethanolamine ammonia-lyase large subunit: eutB (LMOL312_1163); ethanolamine ammonia-lyase small subunit: eutC (LMOL312_1164); ethanolamine utilization protein EutA: eutA (LMOL312_1162).
  sn-Glycero-3-phosphoethanolamine => Ethanolamine + sn-Glycerol 3-phosphate. sn-Glycero-3-phosphoethanolamine + H2O <=> Ethanolamine + sn-Glycerol 3-phosphate (R01470, EC 3.1.4.46). Catalysed by glycerophosphoryl diester phosphodiesterase: LMOL312_0624, LMOL312_1289.
  CDP-diacylglycerol => Phosphatidylglycerophosphate. CDP-diacylglycerol + sn-Glycerol 3-phosphate <=> CMP + Phosphatidylglycerophosphate (R01801, EC 2.7.8.5). Catalysed by CDP-diacylglycerol---glycerol-3-phosphate 3-phosphatidyltransferase: pgsA (LMOL312_1394).
  Phosphatidylglycerophosphate => Phosphatidylglycerol. Phosphatidylglycerophosphate + H2O <=> Phosphatidylglycerol + Orthophosphate (R02029, EC 3.1.3.27). Catalysed by phosphatidylglycerophosphatase: LMOL312_1490.
  Phosphatidylglycerol => 1,2-Diacyl-sn-glycerol + 1,2-Diacyl-sn-glycerol. Phosphatidylglycerol + H2O <=> 1,2-Diacyl-sn-glycerol + sn-Glycerol 3-phosphate (R02027, EC 3.1.4.3). Catalysed by phospholipase C: plcB.
  Phosphatidylglycerol => Cardiolipin. 2 Phosphatidylglycerol <=> Cardiolipin + Glycerol (R07390, EC 2.7.8.-). Catalysed by cardiolipin synthase A/B: cls-1 (LMOL312_0008), cls-2 (LMOL312_2463).

Name of this pathway: Glycerophospholipid metabolism - Listeria monocytogenes L312 (serotype 4b)
KEGG pathway lmol00564
Class: Metabolism > Lipid metabolism
